Organism: Sousa chinensis. Proteins placed by automatic annotation (unreviewed entries).

Sub-pathway: CTP from UDP
Step 2 of 2: CTP synthase (glutamine hydrolyzing) (EC 6.3.4.2). Genes: DBR06_SOUSAS210181 (A0A484GND7)
  UTP + L-glutamine + ATP + H2O = CTP + L-glutamate + ADP + phosphate + 2 H(+) [RHEA:26426]

Pathway: CTP biosynthesis via de novo pathway (pyrimidine metabolism) in Sousa chinensis.
